EMBL GEMs Thermosediminibacter oceani DSM 16646: Pyruvate metabolism
Organism: Thermosediminibacter oceani DSM 16646
7 reactions and 7 genes.
The model file names no subsystems; reactions are grouped by the subsystem or pathway that their identifiers have in BiGG, VMH, KEGG or MetaCyc, so a group may be only a fragment of its pathway.

reaction | equation | compartment | EC | gene rule | PMID
ACALD: Acetaldehyde dehydrogenase (acetylating) | Acetaldehyde + Coenzyme A + Nicotinamide adenine dinucleotide <-> Acetyl-CoA + H+ + Nicotinamide adenine dinucleotide - reduced | cytosol | 1.2.1.10 | WP_013275208.1 | -
PTAr: Phosphotransacetylase | Acetyl-CoA + Phosphate <-> Acetyl phosphate + Coenzyme A | cytosol | 2.3.1.8 | WP_013275849.1 or WP_041424171.1 | -
ACKr: Acetate kinase | Acetate + ATP <-> Acetyl phosphate + ADP | cytosol | 2.7.2.15 | WP_013275850.1 | -
SUCOAACTr: Succinyl-CoA:acetate CoA transferase | Acetate + Succinyl-CoA <-> Acetyl-CoA + Succinate | cytosol | 2.8.3.18 | WP_041424221.1 | -
ALR3: Aldose reductase (acetol) | Acetol + H+ + Nicotinamide adenine dinucleotide phosphate - reduced -> (S)-Propane-1,2-diol + Nicotinamide adenine dinucleotide phosphate | cytosol | - | - | -
LacR: Lactate racemase | L-Lactate <-> D-Lactate | cytosol | 5.1.2.1 | WP_013276944.1 | -
OAADC: Oxaloacetate decarboxylase | H+ + Oxaloacetate -> CO2 + Pyruvate | cytosol | 4.1.1.3 | WP_013275990.1 | -

Genes: WP_013275208.1, WP_013275850.1, WP_013276944.1, WP_013275990.1, WP_013275849.1, WP_041424171.1, WP_041424221.1